L-histidine biosynthesis in Nitrosopumilus zosterae

Class: Amino-acid biosynthesis. Proteins placed by automatic annotation (unreviewed entries).

Sub-pathway: L-histidine from 5-phospho-alpha-D-ribose 1-diphosphate
Step 1 of 9: ATP phosphoribosyltransferase (EC 2.4.2.17). Genes: hisG (NZNM25_15530, A0A2S2KSY5)
  1-(5-phospho-beta-D-ribosyl)-ATP + diphosphate = 5-phospho-alpha-D-ribose 1-diphosphate + ATP [RHEA:18473]
Step 3 of 9: phosphoribosyl-AMP cyclohydrolase (EC 3.5.4.19). Genes: hisI (NZNM25_15450, A0A2S2KSZ0)
  1-(5-phospho-beta-D-ribosyl)-5'-AMP + H2O = 1-(5-phospho-beta-D-ribosyl)-5-[(5-phospho-beta-D-ribosylamino)methylideneamino]imidazole-4-carboxamide [RHEA:20049]
Step 4 of 9: 1-(5-phosphoribosyl)-5-[(5-phosphoribosylamino)methylideneamino]imidazole-4-carboxamide isomerase (EC 5.3.1.16). Genes: hisA (NZNM25_15470, A0A2S2KSY9)
  1-(5-phospho-beta-D-ribosyl)-5-[(5-phospho-beta-D-ribosylamino)methylideneamino]imidazole-4-carboxamide = 5-[(5-phospho-1-deoxy-D-ribulos-1-ylimino)methylamino]-1-(5-phospho-beta-D-ribosyl)imidazole-4-carboxamide [RHEA:15469]
Step 5 of 9: imidazole glycerol-phosphate synthase (EC 4.3.2.10). Genes: hisF (NZNM25_15460, A0A2S2KTG5)
  5-[(5-phospho-1-deoxy-D-ribulos-1-ylimino)methylamino]-1-(5-phospho-beta-D-ribosyl)imidazole-4-carboxamide + L-glutamine = D-erythro-1-(imidazol-4-yl)glycerol 3-phosphate + 5-amino-1-(5-phospho-beta-D-ribosyl)imidazole-4-carboxamide + L-glutamate + H(+) [RHEA:24793]
Step 5 of 9: imidazole glycerol-phosphate synthase (EC 4.3.2.10); glutaminase (EC 3.5.1.2). Genes: hisH (NZNM25_15480, A0A2S2KT75)
  5-[(5-phospho-1-deoxy-D-ribulos-1-ylimino)methylamino]-1-(5-phospho-beta-D-ribosyl)imidazole-4-carboxamide + L-glutamine = D-erythro-1-(imidazol-4-yl)glycerol 3-phosphate + 5-amino-1-(5-phospho-beta-D-ribosyl)imidazole-4-carboxamide + L-glutamate + H(+) [RHEA:24793]
  L-glutamine + H2O = L-glutamate + NH4(+) [RHEA:15889]
Step 6 of 9: imidazoleglycerol-phosphate dehydratase (EC 4.2.1.19). Genes: hisB (NZNM25_15490, A0A2S2KTH5)
  D-erythro-1-(imidazol-4-yl)glycerol 3-phosphate = 3-(imidazol-4-yl)-2-oxopropyl phosphate + H2O [RHEA:11040]
Step 9 of 9: histidinol dehydrogenase (EC 1.1.1.23). Genes: NZNM25_15520 (A0A2S2KT59)
  L-histidinol + 2 NAD(+) + H2O = L-histidine + 2 NADH + 3 H(+) [RHEA:20641]
